Protein biosynthesis > organelle machinery > mitochondrial ribosome > mitochondrial ribosome-associated proteins
Oryza sativa ssp. indica, MapMan bin assignment (PLAZA 5.0)

Identifier: 17.7.1.3
Parent bin: Protein biosynthesis > organelle machinery > mitochondrial ribosome
Child terms with annotated genes: Protein biosynthesis > organelle machinery > mitochondrial ribosome > mitochondrial ribosome-associated proteins > regulatory protein (PNM1) (1); Protein biosynthesis > organelle machinery > mitochondrial ribosome > mitochondrial ribosome-associated proteins > regulatory protein (PPR336) (1); Protein biosynthesis > organelle machinery > mitochondrial ribosome > mitochondrial ribosome-associated proteins > ribosome biogenesis GTPase (SIN2) (1)

Protein biosynthesis > organelle machinery > mitochondrial ribosome > mitochondrial ribosome-associated proteins > regulatory protein (PNM1) (1):
OsR498G0714721300.01

Protein biosynthesis > organelle machinery > mitochondrial ribosome > mitochondrial ribosome-associated proteins > regulatory protein (PPR336) (1):
OsR498G0102128300.01

Protein biosynthesis > organelle machinery > mitochondrial ribosome > mitochondrial ribosome-associated proteins > ribosome biogenesis GTPase (SIN2) (1):
- OsR498G1120058300.01
